# Nucleotide metabolism > purines > catabolism > allantoinase

Organism: Brassica rapa
Source: MapMan bin assignment (PLAZA 5.0)

Genes assigned to this bin (1):
- BraA09t38162Z

Identifier: 6.1.5.7
Parent bin: Nucleotide metabolism > purines > catabolism
